Clusters of the STRING functional association network
Organism: Kuraishia capsulata CBS 1993
Each line gives the genes, then the name.

W6MFW2_9ASCO, W6MGP5_9ASCO, W6MGQ3_9ASCO, W6MHE6_9ASCO, W6MJG1_9ASCO, W6MJI5_9ASCO, W6MJJ0_9ASCO, W6MKJ4_9ASCO, W6MLN9_9ASCO, W6MLX2_9ASCO, W6MMB1_9ASCO, W6MMS9_9ASCO, W6MP68_9ASCO, W6MPZ4_9ASCO, W6MQS8_9ASCO, W6MSC9_9ASCO, W6MSN4_9ASCO, W6MSV6_9ASCO, W6MUB2_9ASCO, W6MUC4_9ASCO, W6MUM9_9ASCO, W6MUV6_9ASCO, W6MVE1_9ASCO, W6MWH8_9ASCO, W6MWW1_9ASCO, W6MX46_9ASCO, W6MXI8_9ASCO, W6MXY4_9ASCO -> Mixed, incl. Ion transport by P-type ATPases, and Ion gated channel activity
W6MFW2_9ASCO, W6MGP5_9ASCO, W6MGQ3_9ASCO, W6MHE6_9ASCO, W6MJI5_9ASCO, W6MJJ0_9ASCO, W6MKJ4_9ASCO, W6MLN9_9ASCO, W6MLX2_9ASCO, W6MP68_9ASCO, W6MPZ4_9ASCO, W6MQS8_9ASCO, W6MSC9_9ASCO, W6MSN4_9ASCO, W6MUB2_9ASCO, W6MUC4_9ASCO, W6MUM9_9ASCO, W6MVE1_9ASCO, W6MWH8_9ASCO, W6MX46_9ASCO, W6MXI8_9ASCO, W6MXY4_9ASCO -> Ion transport by P-type ATPases, and CSC1/OSCA1-like, cytosolic domain
W6MG57_9ASCO, W6MHQ7_9ASCO, W6MHY2_9ASCO, W6MN58_9ASCO, W6MQF7_9ASCO, W6MRI2_9ASCO, W6MTH0_9ASCO, W6MTS7_9ASCO, W6MUC9_9ASCO, W6MV02_9ASCO, W6MVI4_9ASCO, W6MX74_9ASCO -> Mostly uncharacterized, incl. Rad60/SUMO-like domain, and Cell cortex of cell tip
W6MFW2_9ASCO, W6MGP5_9ASCO, W6MGQ3_9ASCO, W6MHE6_9ASCO, W6MJI5_9ASCO, W6MJJ0_9ASCO, W6MLN9_9ASCO, W6MLX2_9ASCO, W6MPZ4_9ASCO, W6MSC9_9ASCO, W6MUB2_9ASCO, W6MVE1_9ASCO, W6MWH8_9ASCO, W6MX46_9ASCO, W6MXI8_9ASCO, W6MXY4_9ASCO -> Cation transport ATPase (P-type), and Aminophospholipid flippase activity
W6MGP5_9ASCO, W6MGQ3_9ASCO, W6MHE6_9ASCO, W6MJI5_9ASCO, W6MLN9_9ASCO, W6MPZ4_9ASCO, W6MSC9_9ASCO, W6MVE1_9ASCO, W6MWH8_9ASCO, W6MXI8_9ASCO, W6MXY4_9ASCO -> ATPase-coupled intramembrane lipid transporter activity, and P-type ATPase, subfamily V
W6MGQ3_9ASCO, W6MLN9_9ASCO, W6MPZ4_9ASCO, W6MVE1_9ASCO, W6MWH8_9ASCO, W6MXI8_9ASCO -> ATPase-coupled intramembrane lipid transporter activity
W6MHQ7_9ASCO, W6MHY2_9ASCO, W6MQF7_9ASCO, W6MTS7_9ASCO, W6MV02_9ASCO, W6MVI4_9ASCO -> Mixed, incl. Rad60/SUMO-like domain, and Cell cortex of cell tip
W6MFW2_9ASCO, W6MJJ0_9ASCO, W6MLX2_9ASCO, W6MUB2_9ASCO, W6MX46_9ASCO -> Calcium transport, and Calcium/proton exchanger
W6MJG1_9ASCO, W6MMB1_9ASCO, W6MMS9_9ASCO, W6MSV6_9ASCO, W6MUV6_9ASCO, W6MWW1_9ASCO -> NRAMP family, and Histone kinase activity
W6MF28_9ASCO, W6MFU6_9ASCO, W6MR07_9ASCO, W6MSX4_9ASCO, W6MUA0_9ASCO -> Metal ion:proton antiporter activity
W6MGH4_9ASCO, W6MGU5_9ASCO, W6MJ19_9ASCO, W6MK93_9ASCO, W6MKZ3_9ASCO, W6MLM6_9ASCO, W6MLR4_9ASCO, W6MNQ5_9ASCO, W6MPQ7_9ASCO, W6MQK5_9ASCO, W6MQZ9_9ASCO, W6MTT7_9ASCO, W6MUP0_9ASCO, W6MW32_9ASCO, W6MW91_9ASCO, W6MWQ9_9ASCO, W6MWR4_9ASCO, W6MXZ5_9ASCO -> Zinc ion transport, and Heavy-metal-associated domain
W6MK93_9ASCO, W6MKZ3_9ASCO, W6MLM6_9ASCO, W6MNQ5_9ASCO, W6MQK5_9ASCO, W6MTT7_9ASCO, W6MW91_9ASCO, W6MWQ9_9ASCO, W6MWR4_9ASCO, W6MXZ5_9ASCO -> Zinc ion transport, and Manganese ion transmembrane transport
W6MLM6_9ASCO, W6MQK5_9ASCO, W6MW91_9ASCO, W6MWQ9_9ASCO, W6MXZ5_9ASCO -> Zinc ion transmembrane transport
W6MGH4_9ASCO, W6MLR4_9ASCO, W6MPQ7_9ASCO, W6MQZ9_9ASCO, W6MW32_9ASCO -> Heavy-metal-associated domain
W6MFA2_9ASCO, W6MG54_9ASCO, W6MII3_9ASCO, W6MRV3_9ASCO, W6MX07_9ASCO -> Repeated motif present between transmembrane helices in cystinosin, yeast ERS1p, mannose-P-dolichol utilization defect 1, and other hypothetical proteins.
W6MF92_9ASCO, W6MFX6_9ASCO, W6MFZ1_9ASCO, W6MGA4_9ASCO, W6MGJ2_9ASCO, W6MGS8_9ASCO, W6MH16_9ASCO, W6MH58_9ASCO, W6MHB5_9ASCO, W6MI30_9ASCO, W6MI67_9ASCO, W6MI97_9ASCO, W6MIB1_9ASCO, W6MJS1_9ASCO, W6MKU2_9ASCO, W6MKW9_9ASCO, W6MKZ5_9ASCO, W6ML16_9ASCO, W6MLG4_9ASCO, W6MLU3_9ASCO, W6MLV8_9ASCO, W6MMF9_9ASCO, W6MMR8_9ASCO, W6MN44_9ASCO, W6MND6_9ASCO, W6MNF3_9ASCO, W6MP89_9ASCO, W6MQ83_9ASCO, W6MQ86_9ASCO, W6MQL8_9ASCO, W6MQY3_9ASCO, W6MR27_9ASCO, W6MRE3_9ASCO, W6MRH8_9ASCO, W6MSG6_9ASCO, W6MSQ3_9ASCO, W6MT29_9ASCO, W6MTZ4_9ASCO, W6MU54_9ASCO, W6MUG5_9ASCO, W6MUM4_9ASCO, W6MUP6_9ASCO, W6MV15_9ASCO, W6MV89_9ASCO, W6MVP9_9ASCO, W6MX17_9ASCO, W6MXF1_9ASCO, W6MXH2_9ASCO, W6MXH9_9ASCO, W6MXL6_9ASCO, W6MXQ3_9ASCO, W6MXS4_9ASCO, W6MXV8_9ASCO, W6MY20_9ASCO, W6MY31_9ASCO -> Mixed, incl. Microbody membrane, and Alpha-oxidation of phytanate
W6MF92_9ASCO, W6MFX6_9ASCO, W6MFZ1_9ASCO, W6MGA4_9ASCO, W6MGJ2_9ASCO, W6MGS8_9ASCO, W6MH58_9ASCO, W6MHB5_9ASCO, W6MI30_9ASCO, W6MI67_9ASCO, W6MI97_9ASCO, W6MIB1_9ASCO, W6MJS1_9ASCO, W6MKW9_9ASCO, W6MKZ5_9ASCO, W6ML16_9ASCO, W6MLG4_9ASCO, W6MLV8_9ASCO, W6MMR8_9ASCO, W6MN44_9ASCO, W6MND6_9ASCO, W6MP89_9ASCO, W6MQ83_9ASCO, W6MQ86_9ASCO, W6MQL8_9ASCO, W6MQY3_9ASCO, W6MR27_9ASCO, W6MRE3_9ASCO, W6MRH8_9ASCO, W6MSG6_9ASCO, W6MSQ3_9ASCO, W6MT29_9ASCO, W6MTZ4_9ASCO, W6MU54_9ASCO, W6MUG5_9ASCO, W6MUM4_9ASCO, W6MUP6_9ASCO, W6MV15_9ASCO, W6MX17_9ASCO, W6MXF1_9ASCO, W6MXH2_9ASCO, W6MXH9_9ASCO, W6MXL6_9ASCO, W6MXS4_9ASCO, W6MXV8_9ASCO, W6MY20_9ASCO, W6MY31_9ASCO -> Mixed, incl. Microbody membrane, and Alpha-oxidation of phytanate
W6MF92_9ASCO, W6MFX6_9ASCO, W6MFZ1_9ASCO, W6MGA4_9ASCO, W6MGJ2_9ASCO, W6MGS8_9ASCO, W6MHB5_9ASCO, W6MI30_9ASCO, W6MI97_9ASCO, W6MIB1_9ASCO, W6MKW9_9ASCO, W6ML16_9ASCO, W6MQ83_9ASCO, W6MQL8_9ASCO, W6MQY3_9ASCO, W6MR27_9ASCO, W6MRE3_9ASCO, W6MRH8_9ASCO, W6MSG6_9ASCO, W6MT29_9ASCO, W6MTZ4_9ASCO, W6MU54_9ASCO, W6MUM4_9ASCO, W6MUP6_9ASCO, W6MV15_9ASCO, W6MXH9_9ASCO, W6MXS4_9ASCO, W6MY31_9ASCO -> Peroxisomal transport, and Alpha-oxidation of phytanate
W6MF92_9ASCO, W6MFX6_9ASCO, W6MGA4_9ASCO, W6MGJ2_9ASCO, W6MGS8_9ASCO, W6MHB5_9ASCO, W6MI30_9ASCO, W6MI97_9ASCO, W6MIB1_9ASCO, W6MKW9_9ASCO, W6ML16_9ASCO, W6MQL8_9ASCO, W6MR27_9ASCO, W6MRE3_9ASCO, W6MRH8_9ASCO, W6MSG6_9ASCO, W6MU54_9ASCO, W6MUM4_9ASCO, W6MUP6_9ASCO, W6MV15_9ASCO, W6MXH9_9ASCO, W6MXS4_9ASCO, W6MY31_9ASCO -> Peroxisomal transport, and Mpv17 / PMP22 family
W6MF92_9ASCO, W6MFX6_9ASCO, W6MGA4_9ASCO, W6MGJ2_9ASCO, W6MGS8_9ASCO, W6MHB5_9ASCO, W6MI30_9ASCO, W6MIB1_9ASCO, W6MKW9_9ASCO, W6ML16_9ASCO, W6MR27_9ASCO, W6MRE3_9ASCO, W6MRH8_9ASCO, W6MUM4_9ASCO, W6MUP6_9ASCO, W6MV15_9ASCO, W6MXS4_9ASCO, W6MY31_9ASCO -> Class I peroxisomal membrane protein import, and Protein import into peroxisome matrix
W6MF92_9ASCO, W6MFX6_9ASCO, W6MGJ2_9ASCO, W6MGS8_9ASCO, W6MHB5_9ASCO, W6MKW9_9ASCO, W6ML16_9ASCO, W6MR27_9ASCO, W6MRE3_9ASCO, W6MRH8_9ASCO, W6MUP6_9ASCO -> Protein targeting to peroxisome
W6MF92_9ASCO, W6MFX6_9ASCO, W6MGJ2_9ASCO, W6MGS8_9ASCO, W6ML16_9ASCO, W6MUP6_9ASCO -> Protein import into peroxisome matrix, docking, and Pex, N-terminal
W6MGA4_9ASCO, W6MI30_9ASCO, W6MIB1_9ASCO, W6MUM4_9ASCO, W6MV15_9ASCO, W6MY31_9ASCO -> Fatty acid transmembrane transport, and ADP transmembrane transporter activity
W6MI67_9ASCO, W6MKZ5_9ASCO, W6MLG4_9ASCO, W6MP89_9ASCO, W6MSQ3_9ASCO, W6MUG5_9ASCO, W6MX17_9ASCO, W6MXH2_9ASCO, W6MXL6_9ASCO, W6MXV8_9ASCO, W6MY20_9ASCO -> Mixed, incl. Allantoin metabolic process, and Purine metabolism
W6MI67_9ASCO, W6MLG4_9ASCO, W6MP89_9ASCO, W6MX17_9ASCO, W6MXH2_9ASCO, W6MXV8_9ASCO -> Mixed, incl. Purine metabolism, and Permease family
W6MH16_9ASCO, W6MKU2_9ASCO, W6MMF9_9ASCO, W6MV89_9ASCO, W6MXQ3_9ASCO -> acyl-CoA hydrolase activity, and Thioesterase superfamily
W6MFS4_9ASCO, W6MFW1_9ASCO, TSR3, W6MIC3_9ASCO, W6MJM9_9ASCO, W6MJP1_9ASCO, W6MJS4_9ASCO, W6MLL3_9ASCO, W6MLY6_9ASCO, W6MM20_9ASCO, W6MMF3_9ASCO, W6MNK9_9ASCO, TRM5, W6MPE8_9ASCO, W6MPN5_9ASCO, W6MQ73_9ASCO, QRI7, W6MR72_9ASCO, W6MR86_9ASCO, W6MRK5_9ASCO, W6MSR8_9ASCO, W6MSU0_9ASCO, W6MTM4_9ASCO, KAE1, W6MU55_9ASCO, W6MU98_9ASCO, W6MUC0_9ASCO, W6MVZ3_9ASCO, W6MX19_9ASCO, W6MX23_9ASCO, W6MXC9_9ASCO, W6MXK8_9ASCO -> tRNA processing, and Apoptotic nuclear changes
W6MFW1_9ASCO, TSR3, W6MJP1_9ASCO, W6MLY6_9ASCO, W6MM20_9ASCO, W6MMF3_9ASCO, W6MNK9_9ASCO, TRM5, W6MPN5_9ASCO, W6MQ73_9ASCO, QRI7, W6MRK5_9ASCO, W6MSR8_9ASCO, W6MTM4_9ASCO, KAE1, W6MU55_9ASCO, W6MU98_9ASCO, W6MUC0_9ASCO, W6MVZ3_9ASCO, W6MX23_9ASCO -> Mixed, incl. Wybutosine metabolic process, and tRNA threonylcarbamoyladenosine metabolic process
TSR3, W6MJP1_9ASCO, TRM5, W6MPN5_9ASCO, W6MQ73_9ASCO, W6MRK5_9ASCO, W6MSR8_9ASCO, W6MU98_9ASCO, W6MUC0_9ASCO, W6MX23_9ASCO -> Wybutosine metabolic process, and DUS-like, FMN-binding domain
TRM5, W6MPN5_9ASCO, W6MQ73_9ASCO, W6MRK5_9ASCO, W6MUC0_9ASCO -> Wybutosine metabolic process
W6MGL8_9ASCO, W6MLH0_9ASCO, W6MP07_9ASCO, W6MQW2_9ASCO, W6MXZ8_9ASCO -> Regulation of ribosomal protein gene transcription by RNA polymerase II, and Telomere maintenance in response to DNA damage
W6MFW1_9ASCO, W6MNK9_9ASCO, QRI7, W6MTM4_9ASCO, KAE1, W6MU55_9ASCO -> tRNA threonylcarbamoyladenosine modification, and EKC/KEOPS complex
W6MIC3_9ASCO, W6MJM9_9ASCO, W6MJS4_9ASCO, W6MLL3_9ASCO, W6MPE8_9ASCO, W6MR72_9ASCO, W6MR86_9ASCO, W6MSU0_9ASCO, W6MX19_9ASCO, W6MXC9_9ASCO, W6MXK8_9ASCO -> Mixed, incl. tRNA 3-end processing, and Apoptotic nuclear changes
W6MJS4_9ASCO, W6MPE8_9ASCO, W6MR72_9ASCO, W6MR86_9ASCO, W6MX19_9ASCO, W6MXK8_9ASCO -> Apoptotic nuclear changes, and Exonuclease domain in DNA-polymerase alpha and epsilon chain, ribonuclease T and other exonucleases
W6MIP1_9ASCO, W6ML10_9ASCO, W6MNN4_9ASCO, W6MPB4_9ASCO, W6MPU7_9ASCO, W6MQ65_9ASCO, W6MR62_9ASCO, W6MSC6_9ASCO, W6MT50_9ASCO, W6MV41_9ASCO -> Mixed, incl. Inositol phosphate biosynthetic process, and AN1-like Zinc finger
W6ML10_9ASCO, W6MPU7_9ASCO, W6MR62_9ASCO, W6MSC6_9ASCO, W6MV41_9ASCO -> Inositol phosphate biosynthetic process
W6MF08_9ASCO, W6MF41_9ASCO, W6MF42_9ASCO, W6MF66_9ASCO, W6MFL3_9ASCO, W6MFP3_9ASCO, W6MFS1_9ASCO, W6MG45_9ASCO, W6MG71_9ASCO, W6MH27_9ASCO, W6MHF0_9ASCO, W6MHK6_9ASCO, W6MI59_9ASCO, W6MIB3_9ASCO, W6MII0_9ASCO, W6MIN3_9ASCO, W6MIV6_9ASCO, W6MIY1_9ASCO, W6MJA8_9ASCO, W6MK82_9ASCO, W6MKC4_9ASCO, W6MKW1_9ASCO, W6MKY3_9ASCO, W6ML30_9ASCO, W6ML40_9ASCO, W6MLV5_9ASCO, W6MM02_9ASCO, W6MMA3_9ASCO, W6MMC9_9ASCO, W6MMI3_9ASCO, W6MN12_9ASCO, W6MNB5_9ASCO, W6MND1_9ASCO, W6MNY9_9ASCO, W6MP79_9ASCO, W6MPF6_9ASCO, W6MQC5_9ASCO, W6MQY2_9ASCO, W6MRU0_9ASCO, W6MSR7_9ASCO, W6MTT8_9ASCO, W6MTX5_9ASCO, W6MUG1_9ASCO, W6MUH3_9ASCO, W6MUY9_9ASCO, W6MVF7_9ASCO, W6MVJ7_9ASCO, W6MVP3_9ASCO, W6MW10_9ASCO, W6MW84_9ASCO, W6MWB3_9ASCO, W6MXE9_9ASCO, W6MXM9_9ASCO, W6MY01_9ASCO -> Gluconeogenesis, and Eukaryotic translation initiation factor 2B complex
W6MF08_9ASCO, W6MF41_9ASCO, W6MF42_9ASCO, W6MF66_9ASCO, W6MFL3_9ASCO, W6MFP3_9ASCO, W6MFS1_9ASCO, W6MG45_9ASCO, W6MG71_9ASCO, W6MH27_9ASCO, W6MHF0_9ASCO, W6MHK6_9ASCO, W6MIB3_9ASCO, W6MII0_9ASCO, W6MIN3_9ASCO, W6MIV6_9ASCO, W6MJA8_9ASCO, W6MK82_9ASCO, W6MKY3_9ASCO, W6ML30_9ASCO, W6ML40_9ASCO, W6MLV5_9ASCO, W6MM02_9ASCO, W6MMA3_9ASCO, W6MMC9_9ASCO, W6MMI3_9ASCO, W6MN12_9ASCO, W6MNB5_9ASCO, W6MND1_9ASCO, W6MNY9_9ASCO, W6MP79_9ASCO, W6MPF6_9ASCO, W6MQC5_9ASCO, W6MQY2_9ASCO, W6MRU0_9ASCO, W6MSR7_9ASCO, W6MTT8_9ASCO, W6MTX5_9ASCO, W6MUH3_9ASCO, W6MUY9_9ASCO, W6MVF7_9ASCO, W6MVJ7_9ASCO, W6MVP3_9ASCO, W6MW10_9ASCO, W6MW84_9ASCO, W6MWB3_9ASCO, W6MXE9_9ASCO, W6MXM9_9ASCO, W6MY01_9ASCO -> Gluconeogenesis, and Eukaryotic translation initiation factor 2B complex
W6MF08_9ASCO, W6MF66_9ASCO, W6MFL3_9ASCO, W6MFP3_9ASCO, W6MG71_9ASCO, W6MH27_9ASCO, W6MHF0_9ASCO, W6MHK6_9ASCO, W6MIB3_9ASCO, W6MII0_9ASCO, W6MIN3_9ASCO, W6MIV6_9ASCO, W6MK82_9ASCO, W6MKY3_9ASCO, W6ML40_9ASCO, W6MLV5_9ASCO, W6MM02_9ASCO, W6MMA3_9ASCO, W6MMC9_9ASCO, W6MMI3_9ASCO, W6MN12_9ASCO, W6MNB5_9ASCO, W6MND1_9ASCO, W6MNY9_9ASCO, W6MPF6_9ASCO, W6MRU0_9ASCO, W6MSR7_9ASCO, W6MTT8_9ASCO, W6MTX5_9ASCO, W6MUH3_9ASCO, W6MUY9_9ASCO, W6MVF7_9ASCO, W6MVJ7_9ASCO, W6MVP3_9ASCO, W6MW10_9ASCO, W6MXE9_9ASCO, W6MXM9_9ASCO, W6MY01_9ASCO -> Monobactam biosynthesis, and Eukaryotic translation initiation factor 2B complex
W6MF08_9ASCO, W6MF66_9ASCO, W6MFP3_9ASCO, W6MH27_9ASCO, W6MHF0_9ASCO, W6MIB3_9ASCO, W6MII0_9ASCO, W6MIN3_9ASCO, W6MIV6_9ASCO, W6MK82_9ASCO, W6MKY3_9ASCO, W6ML40_9ASCO, W6MLV5_9ASCO, W6MM02_9ASCO, W6MMA3_9ASCO, W6MMC9_9ASCO, W6MMI3_9ASCO, W6MN12_9ASCO, W6MNB5_9ASCO, W6MND1_9ASCO, W6MNY9_9ASCO, W6MPF6_9ASCO, W6MRU0_9ASCO, W6MSR7_9ASCO, W6MTX5_9ASCO, W6MVF7_9ASCO, W6MVJ7_9ASCO, W6MVP3_9ASCO, W6MXE9_9ASCO, W6MXM9_9ASCO, W6MY01_9ASCO -> Monobactam biosynthesis, and Gluconeogenesis
